Organism: Hydrogenophaga intermedia. Proteins placed by automatic annotation (unreviewed entries).

Member: phosphatidylglycerol--prolipoprotein diacylglyceryl transferase (EC 2.5.1.145). Genes: lgt (BN948_00835, A0A1L1PEC9)
  L-cysteinyl-[prolipoprotein] + a 1,2-diacyl-sn-glycero-3-phospho-(1'-sn-glycerol) = an S-1,2-diacyl-sn-glyceryl-L-cysteinyl-[prolipoprotein] + sn-glycerol 1-phosphate + H(+) [RHEA:56712]

Pathway: lipoprotein biosynthesis (diacylglyceryl transfer) (protein modification) in Hydrogenophaga intermedia.
